Carnitine biosynthesis in Oryctolagus cuniculus

Class: Amine and polyamine biosynthesis. Proteins placed by automatic annotation (unreviewed entries).

Member: trimethyllysine dioxygenase (EC 1.14.11.8). Genes: TMLHE (G1SVM2)
  N(6),N(6),N(6)-trimethyl-L-lysine + 2-oxoglutarate + O2 = (3S)-3-hydroxy-N(6),N(6),N(6)-trimethyl-L-lysine + succinate + CO2 [RHEA:14181]
Member: gamma-butyrobetaine dioxygenase (EC 1.14.11.1). Genes: BBOX1 (G1U033)
  4-(trimethylamino)butanoate + 2-oxoglutarate + O2 = carnitine + succinate + CO2 [RHEA:24028]
